DNA damage response > homologous recombination repair (HR) > BRCC DNA-damage response complex > component NBA1
Helianthus annuus, MapMan bin assignment (PLAZA 5.0)

Identifier: 14.3.2.5
Parent bin: DNA damage response > homologous recombination repair (HR) > BRCC DNA-damage response complex

Genes assigned to this bin (1):
- HanXRQChr09g0251181
